Organism: Emergomyces pasteurianus Ep9510. Proteins placed by automatic annotation (unreviewed entries).

Other members. Genes: AJ78_01975 (A0A1J9PN75)

Pathway: iron-sulfur cluster biosynthesis (cofactor biosynthesis) in Emergomyces pasteurianus Ep9510.
